Thiamine diphosphate biosynthesis in Cuniculiplasma divulgatum

Class: Cofactor biosynthesis. Proteins placed by automatic annotation (unreviewed entries).

Sub-pathway: thiamine diphosphate from thiamine phosphate
Step 1 of 1: thiamine-phosphate kinase (EC 2.7.4.16). Genes: thiL (CPM_1177, A0A1R4A7P3)
  thiamine phosphate + ATP = thiamine diphosphate + ADP [RHEA:15913]

Not placed at a step:
Member: tRNA uracil 4-sulfurtransferase (EC 2.8.1.4). Genes: thiI (CPM_1259, A0A1R4A7W8)
  [ThiI sulfur-carrier protein]-S-sulfanyl-L-cysteine + a uridine in tRNA + 2 reduced [2Fe-2S]-[ferredoxin] + ATP + H(+) = [ThiI sulfur-carrier protein]-L-cysteine + a 4-thiouridine in tRNA + 2 oxidized [2Fe-2S]-[ferredoxin] + AMP + diphosphate [RHEA:24176]
  [ThiS sulfur-carrier protein]-C-terminal Gly-Gly-AMP + S-sulfanyl-L-cysteinyl-[cysteine desulfurase] + AH2 = [ThiS sulfur-carrier protein]-C-terminal-Gly-aminoethanethioate + L-cysteinyl-[cysteine desulfurase] + A + AMP + 2 H(+) [RHEA:43340]
